Tetrahydrofolate interconversion in Craterilacuibacter sinensis

Class: One-carbon metabolism. Proteins placed by automatic annotation (unreviewed entries).

Member: glycine hydroxymethyltransferase (EC 2.1.2.1). Genes: glyA (GQF02_08075, A0A845BJN2)
  (6R)-5,10-methylene-5,6,7,8-tetrahydrofolate + glycine + H2O = (6S)-5,6,7,8-tetrahydrofolate + L-serine [RHEA:15481]
Member: methylenetetrahydrofolate reductase (NADH) (EC 1.5.1.54); methylenetetrahydrofolate reductase [NAD(P)H] (EC 1.5.1.20). Genes: metF (GQF02_00465, A0A845BH73)
  (6S)-5-methyl-5,6,7,8-tetrahydrofolate + NAD(+) = (6R)-5,10-methylene-5,6,7,8-tetrahydrofolate + NADH + H(+) [RHEA:19821]
Member: formate--tetrahydrofolate ligase (EC 6.3.4.3). Genes: fhs (GQF02_11165, A0A845BTP4)
  (6S)-5,6,7,8-tetrahydrofolate + formate + ATP = (6R)-10-formyltetrahydrofolate + ADP + phosphate [RHEA:20221]
Member: methenyltetrahydrofolate cyclohydrolase (EC 3.5.4.9); methylenetetrahydrofolate dehydrogenase (NADP(+)) (EC 1.5.1.5). Genes: folD (GQF02_02230, A0A845BHK9)
  (6R)-5,10-methenyltetrahydrofolate + H2O = (6R)-10-formyltetrahydrofolate + H(+) [RHEA:23700]
  (6R)-5,10-methylene-5,6,7,8-tetrahydrofolate + NADP(+) = (6R)-5,10-methenyltetrahydrofolate + NADPH [RHEA:22812]
